Organism: Enterococcus canintestini. Proteins placed by automatic annotation (unreviewed entries).

Sub-pathway: CO(2) and NH(3) from carbamoyl phosphate
Step 1 of 1: carbamate kinase (EC 2.7.2.2). Genes: AKL21_11875 (A0A1L8RA12), AKL21_08555 (A0A267HQK6)
  hydrogencarbonate + NH4(+) + ATP = carbamoyl phosphate + ADP + H2O + H(+) [RHEA:10152]

Pathway: carbamoyl phosphate degradation (metabolic intermediate metabolism) in Enterococcus canintestini.
